Chondroitin sulfate biosynthesis in Aphelocoma coerulescens

Class: Glycan metabolism. Proteins placed by automatic annotation (unreviewed entries).

Member: protein xylosyltransferase (EC 2.4.2.26). Genes: Xylt1 (APHCOE_R06447, A0A7K7C2M2), Xylt2 (APHCOE_R12509, A0A7K7C905)
  L-seryl-[protein] + UDP-alpha-D-xylose = 3-O-(beta-D-xylosyl)-L-seryl-[protein] + UDP + H(+) [RHEA:50192]
